Organism: Marinobacter salinexigens. Proteins placed by automatic annotation (unreviewed entries).

Member: glycine hydroxymethyltransferase (EC 2.1.2.1). Genes: glyA (FWJ25_16065, A0A5B0VA99)
  (6R)-5,10-methylene-5,6,7,8-tetrahydrofolate + glycine + H2O = (6S)-5,6,7,8-tetrahydrofolate + L-serine [RHEA:15481]
Member: methylenetetrahydrofolate reductase (NADH) (EC 1.5.1.54); methylenetetrahydrofolate reductase [NAD(P)H] (EC 1.5.1.20). Genes: metF (FWJ25_02435, A0A5B0VQA3)
  (6S)-5-methyl-5,6,7,8-tetrahydrofolate + NAD(+) = (6R)-5,10-methylene-5,6,7,8-tetrahydrofolate + NADH + H(+) [RHEA:19821]
Member: methylenetetrahydrofolate dehydrogenase (NADP(+)) (EC 1.5.1.5); methenyltetrahydrofolate cyclohydrolase (EC 3.5.4.9). Genes: folD (FWJ25_05850, A0A5B0VLI7)
  (6R)-5,10-methylene-5,6,7,8-tetrahydrofolate + NADP(+) = (6R)-5,10-methenyltetrahydrofolate + NADPH [RHEA:22812]
  (6R)-5,10-methenyltetrahydrofolate + H2O = (6R)-10-formyltetrahydrofolate + H(+) [RHEA:23700]

Pathway: tetrahydrofolate interconversion (one-carbon metabolism) in Marinobacter salinexigens.
